Organism: Oryza alta
Source: MapMan bin assignment (PLAZA 5.0)

Genes assigned to this bin (5):
GWHGAZTO036718 GWHGAZTO049644 GWHGAZTO085815 GWHGAZTO096221 GWHGAZTO098781

MapMan bin: RNA processing > pre-mRNA splicing > spliceosome-associated non-snRNP factor activities > splicing factor (NSR)
Identifier: 16.2.6.6
Parent bin: RNA processing > pre-mRNA splicing > spliceosome-associated non-snRNP factor activities
